Alternate Carbon Metabolism in Novispirillum itersonii subsp itersonii ATCC 12639
Subsystem of EMBL GEMs Novispirillum itersonii subsp itersonii ATCC 12639, a genome-scale metabolic model of Novispirillum itersonii subsp itersonii ATCC 12639. It holds 83 reactions and 70 genes.
The model file names no subsystems; reactions are grouped by the subsystem or pathway that their identifiers have in BiGG, VMH, KEGG or MetaCyc, so a group may be only a fragment of its pathway.

1. 2-dehydro-D-gluconate reductase (NADH)
   H+ + Nicotinamide adenine dinucleotide - reduced + 2-Dehydro-D-gluconate → D-Gluconate + Nicotinamide adenine dinucleotide  (cytosol)
   Genes: WP_019643614.1

2. 2-dehydro-D-gluconate reductase (NADPH), EC 1.1.1.215
   H+ + Nicotinamide adenine dinucleotide phosphate - reduced + 2-Dehydro-D-gluconate → D-Gluconate + Nicotinamide adenine dinucleotide phosphate  (cytosol)
   Genes: WP_019643614.1

3. Arabinose-5-phosphate isomerase, EC 5.3.1.13
   D-Ribulose 5-phosphate ⇌ D-Arabinose 5-phosphate  (cytosol)
   Genes: WP_019645809.1 or WP_019646218.1

4. Arbutin 6-phosphate glucohydrolase, EC 3.2.1.86
   Arbutin 6-phosphate + H2O → D-Glucose 6-phosphate + Hydroquinone  (cytosol)
   Genes: WP_026345147.1

5. Phosphoglucomutase, EC 5.4.2.5
   D-Glucose 1-phosphate ⇌ D-Glucose 6-phosphate  (cytosol)
   Genes: WP_019644945.1

6. N-acetylmuramate 6-phosphate hydrolase, EC 4.2.1.126
   N-acetylmuramate 6-phosphate + H2O → N-Acetyl-D-glucosamine 6-phosphate + D-Lactate  (cytosol)

7. N-acetylglucosamine-6-phosphate deacetylase, EC 3.5.1.25
   N-Acetyl-D-glucosamine 6-phosphate + H2O → Acetate + D-Glucosamine 6-phosphate  (cytosol)
   Genes: WP_019646401.1

8. Alcohol dehydrogenase (methanol), EC 1.1.1.244
   Methanol + Nicotinamide adenine dinucleotide ⇌ Formaldehyde + H+ + Nicotinamide adenine dinucleotide - reduced  (cytosol)
   Genes: WP_019646991.1

9. Alcohol dehydrogenase (glycerol), EC 1.1.1.72
   D-Glyceraldehyde + H+ + Nicotinamide adenine dinucleotide - reduced ⇌ Glycerol + Nicotinamide adenine dinucleotide  (cytosol)
   Genes: WP_019644674.1 or WP_019646991.1

10. Glycerol kinase, EC 2.7.1.30
   ATP + Glycerol → ADP + Glycerol 3-phosphate + H+  (cytosol)
   Genes: WP_019645227.1

11. Glycerol-3-phosphate dehydrogenase (NADP), EC 1.1.1.94
   Glycerol 3-phosphate + Nicotinamide adenine dinucleotide phosphate ⇌ Dihydroxyacetone phosphate + H+ + Nicotinamide adenine dinucleotide phosphate - reduced  (cytosol)
   Genes: WP_019645044.1

12. Tagatose-bisphosphate aldolase, EC 4.1.2.40
   D-Tagatose 1,6-biphosphate ⇌ Dihydroxyacetone phosphate + Glyceraldehyde 3-phosphate  (cytosol)

13. Alcohol dehydrogenase (butanol), EC 1.1.1, 1.1.1.-
   Nicotinamide adenine dinucleotide + Butanol ⇌ Butanal + H+ + Nicotinamide adenine dinucleotide - reduced  (cytosol)
   Genes: WP_019646991.1

14. Aldehyde dehydrogenase (butanal, NAD)
   Butanal + H2O + Nicotinamide adenine dinucleotide → Butyrate (n-C4:0) + 2 H+ + Nicotinamide adenine dinucleotide - reduced  (cytosol)
   Genes: WP_019643859.1

15. Aldehyde dehydrogenase (phenylacetaldehyde, NAD), EC 1.2.1.5
   H2O + Nicotinamide adenine dinucleotide + Phenylacetaldehyde ⇌ 2 H+ + Nicotinamide adenine dinucleotide - reduced + Phenylacetic acid  (cytosol)
   Genes: WP_019645780.1

16. Phenylacetate-CoA ligase, EC 6.2.1.30
   ATP + Coenzyme A + Phenylacetic acid → AMP + Phenylacetyl-CoA + Diphosphate  (cytosol)
   Genes: WP_019645028.1 or WP_019646103.1

17. Ring 1,2-phenylacetyl-CoA epoxidase (NADPH)
   H+ + Nicotinamide adenine dinucleotide phosphate - reduced + O2 + Phenylacetyl-CoA → H2O + Nicotinamide adenine dinucleotide phosphate + Ring 1,2-epoxyphenylacetyl-CoA  (cytosol)

18. Ring 1,2-epoxyphenylacetyl-CoA isomerase (oxepin-CoA forming)
   Ring 1,2-epoxyphenylacetyl-CoA ⇌ 2-oxepin-2(3H)-ylideneacetyl-CoA  (cytosol)
   Genes: WP_019646107.1

19. Oxepin-CoA hydrolase/ 3-oxo-5,6-dehydrosuberyl-CoA semialdehyde dehydrogenase (NADP+)
   2-oxepin-2(3H)-ylideneacetyl-CoA + 2 H2O + Nicotinamide adenine dinucleotide phosphate → 3-oxo-5,6-dehydrosuberyl-CoA + 2 H+ + Nicotinamide adenine dinucleotide phosphate - reduced  (cytosol)
   Genes: WP_019646806.1

20. 3-oxo-5,6-dehydrosuberyl-CoA thiolase, EC 2.3.1.223
   3-oxo-5,6-dehydrosuberyl-CoA + Coenzyme A → 2,3-dehydroadipyl-CoA + Acetyl-CoA  (cytosol)
   Genes: WP_019646104.1 and WP_019646107.1

21. 2,3-dehydroadipyl-CoA hydratase, EC 4.2.1.17
   2,3-dehydroadipyl-CoA + H2O ⇌ (3S)-3-Hydroxyadipyl-CoA  (cytosol)
   Genes: WP_019644624.1

22. 3-hydroxyadipyl-CoA dehydrogenase (NAD+), EC 1.1.1.35
   (3S)-3-Hydroxyadipyl-CoA + Nicotinamide adenine dinucleotide ⇌ H+ + Nicotinamide adenine dinucleotide - reduced + 3-Oxoadipyl-CoA  (cytosol)

23. Acetyl-CoA:acetoacetyl-CoA transferase, EC 2.8.3.8
   Acetoacetate + Acetyl-CoA → Acetoacetyl-CoA + Acetate  (cytosol)

24. Aldehyde dehydrogenase (acetaldehyde, NAD), EC 1.2.1.5
   Acetaldehyde + H2O + Nicotinamide adenine dinucleotide → Acetate + 2 H+ + Nicotinamide adenine dinucleotide - reduced  (cytosol)
   Genes: WP_019643859.1 or WP_019644171.1 or WP_019646111.1 or WP_019646390.1 or WP_019646663.1 or WP_019646907.1

25. Aldehyde dehydrogenase (acetaldehyde, NADP), EC 1.2.1.5
   Acetaldehyde + H2O + Nicotinamide adenine dinucleotide phosphate → Acetate + 2 H+ + Nicotinamide adenine dinucleotide phosphate - reduced  (cytosol)
   Genes: WP_019644171.1

26. Aldehyde dehydrogenase (propanal, NADP)
   H2O + Nicotinamide adenine dinucleotide phosphate + Propanal → 2 H+ + Nicotinamide adenine dinucleotide phosphate - reduced + Propionate (n-C3:0)  (cytosol)
   Genes: WP_019644171.1

27. Acetate-CoA ligase (ADP-forming), EC 6.2.1.13
   ATP + Coenzyme A + Propionate (n-C3:0) → ADP + Phosphate + Propanoyl-CoA  (cytosol)
   Genes: WP_019645819.1

28. Pyruvate synthase
   2-Oxobutanoate + Coenzyme A + Ferredoxin (oxidized form 4:2) ⇌ CO2 + H+ + Propanoyl-CoA + Ferredoxin (reduced form 4:2)  (cytosol)

29. 3-methyl-2-oxobutanoate dehydrogenase (ferredoxin)
   3-Methyl-2-oxobutanoate + Coenzyme A + Ferredoxin (oxidized form 4:2) ⇌ CO2 + H+ + Isobutyryl-CoA + Ferredoxin (reduced form 4:2)  (cytosol)

30. 3-methyl-2-oxopentanoate dehydrogenase (ferredoxin)
   (S)-3-Methyl-2-oxopentanoate + Coenzyme A + Ferredoxin (oxidized form 4:2) ⇌ CO2 + H+ + 2-Methylbutanoyl-CoA + Ferredoxin (reduced form 4:2)  (cytosol)

31. Phosphate acetyltransferase, EC 2.3.1.8
   Phosphate + Propanoyl-CoA → Coenzyme A + Propanoyl phosphate  (cytosol)

32. Propionate kinase, EC 2.7.2.15
   ADP + Propanoyl phosphate ⇌ ATP + Propionate (n-C3:0)  (cytosol)
   Genes: WP_019644645.1

33. L-fucose isomerase, EC 5.3.1.3
   D Arabinose ⇌ D-Ribulose  (cytosol)
   Genes: WP_019645966.1

34. L-arabinose isomerase, EC 5.3.1.4
   L-Arabinose ⇌ L-Ribulose  (cytosol)

35. L-ribulokinase (L-ribulose), EC 2.7.1.16
   ATP + L-Ribulose → ADP + H+ + L-Ribulose 5-phosphate  (cytosol)

36. L-ribulose-phosphate 4-epimerase, EC 5.1.3.4
   L-Ribulose 5-phosphate ⇌ D-Xylulose 5-phosphate  (cytosol)
   Genes: WP_019643792.1

37. 6-phospho-beta-glucosidase
   H2O + 6pgg c → D-Glucose 6-phosphate + D-Glucose  (cytosol)
   Genes: WP_026345147.1

38. 3,5-cyclic-nucleotide phosphodiesterase
   H2O + Cyclic diguanosine monophosphate → H+ + 5-Phosphoguanylyl(3->5)guanosine  (cytosol)
   Genes: WP_019644392.1 or WP_019645153.1 or WP_019645283.1 or WP_019646720.1 or WP_019647038.1 or WP_019647140.1 or WP_081628389.1 or WP_081628390.1 or WP_081628454.1

39. D(-)-tartrate dehydratase, EC 4.2.1.81
   D-tartrate → H2O + Oxaloacetate  (cytosol)
   Genes: WP_019644842.1

40. Formyl-CoA Transferase, EC 2.8.3.16
   Formyl-CoA + Oxalate ⇌ Formate + Oxalyl-CoA  (cytosol)
   Genes: WP_019646724.1

41. Fructose-1-phosphate kinase, EC 2.7.1.56
   ATP + D-Fructose 1-phosphate → ADP + D-Fructose 1,6-bisphosphate + H+  (cytosol)
   Genes: WP_019645395.1

42. Glycerol-2-phosphate phosphatase, EC 3.1.3.19
   Glycerol 2-phosphate + H2O → Glycerol + Phosphate  (cytosol)
   Genes: WP_019645310.1

43. Hexokinase (D-fructose:ATP), EC 2.7.1.4
   ATP + D-Fructose → ADP + D-Fructose 6-phosphate + H+  (cytosol)
   Genes: WP_019646758.1

44. Mannose-6-phosphate isomerase, EC 5.3.1.8
   D-Mannose 6-phosphate ⇌ D-Fructose 6-phosphate  (cytosol)
   Genes: WP_019644090.1

45. Hydroxypyruvate isomerase, EC 5.3.1.22
   Hydroxypyruvate ⇌ 2-Hydroxy-3-oxopropanoate  (cytosol)
   Genes: WP_019643559.1

46. Tartronate semialdehyde reductase, EC 1.1.1.60
   2-Hydroxy-3-oxopropanoate + H+ + Nicotinamide adenine dinucleotide - reduced ⇌ (R)-Glycerate + Nicotinamide adenine dinucleotide  (cytosol)
   Genes: WP_019644534.1

47. Hydroxypyruvate reductase (NADH), EC 1.1.1.81
   H+ + Hydroxypyruvate + Nicotinamide adenine dinucleotide - reduced → (R)-Glycerate + Nicotinamide adenine dinucleotide  (cytosol)
   Genes: WP_019643503.1 or WP_019643614.1 or WP_019644504.1 or WP_019644921.1

48. Hydroxypyruvate reductase (NADPH), EC 1.1.1.81
   H+ + Hydroxypyruvate + Nicotinamide adenine dinucleotide phosphate - reduced → (R)-Glycerate + Nicotinamide adenine dinucleotide phosphate  (cytosol)
   Genes: WP_019643614.1 or WP_019644504.1

49. B-galactosidase, EC 3.2.1.23
   H2O + Lactose → D-Galactose + D-Glucose  (cytosol)
   Genes: WP_019645702.1

50. Galactokinase, EC 2.7.1.6
   ATP + D-Galactose ⇌ ADP + Alpha-D-Galactose 1-phosphate + H+  (cytosol)

51. UDPglucose--hexose-1-phosphate uridylyltransferase, EC 2.7.7.12
   Alpha-D-Galactose 1-phosphate + UDPglucose ⇌ D-Glucose 1-phosphate + UDPgalactose  (cytosol)

52. Maltodextrin phosphorylase (maltopentaose), EC 2.4.1.1
   Maltopentaose + Phosphate ⇌ D-Glucose 1-phosphate + Maltotetraose  (cytosol)

53. Maltodextrin phosphorylase (maltohexaose), EC 2.4.1.1
   Maltohexaose + Phosphate ⇌ D-Glucose 1-phosphate + Maltopentaose  (cytosol)

54. Maltodextrin phosphorylase (maltoheptaose), EC 2.4.1.1
   Maltoheptaose + Phosphate ⇌ D-Glucose 1-phosphate + Maltohexaose  (cytosol)

55. Amylomaltase (maltohexaose), EC 2.4.1.25
   Maltose + Maltohexaose → D-Glucose + Maltoheptaose  (cytosol)
   Genes: WP_019643708.1

56. Amylomaltase (maltopentaose), EC 2.4.1.25
   Maltose + Maltopentaose → D-Glucose + Maltohexaose  (cytosol)
   Genes: WP_019643708.1

57. Amylomaltase (maltotetraose), EC 2.4.1.25
   Maltose + Maltotetraose → D-Glucose + Maltopentaose  (cytosol)
   Genes: WP_019643708.1

58. Maltodextrin glucosidase (maltotetraose)
   H2O + Maltotetraose → D-Glucose + Maltotriose  (cytosol)

59. Amylomaltase (maltotriose), EC 2.4.1.25
   Maltose + Maltotriose → D-Glucose + Maltotetraose  (cytosol)
   Genes: WP_019643708.1

60. UDPglucose 4-epimerase, EC 5.1.3.2
   UDPglucose ⇌ UDPgalactose  (cytosol)
   Genes: WP_019646456.1 or WP_019646862.1

61. B-galactosidase, EC 3.2.1.23
   H2O + Lactose → D-Galactose + D-Glucose  (periplasm)
   Genes: WP_019645702.1

62. Lactaldehyde dehydrogenase, EC 1.2.1.22
   H2O + L-Lactaldehyde + Nicotinamide adenine dinucleotide → 2 H+ + L-Lactate + Nicotinamide adenine dinucleotide - reduced  (cytosol)
   Genes: WP_019643859.1 or WP_019644171.1 or WP_019644674.1

63. Lacaldehyde reductase (S-propane-1,2-diol forming), EC 1.1.1.77
   H+ + L-Lactaldehyde + Nicotinamide adenine dinucleotide - reduced ⇌ (S)-Propane-1,2-diol + Nicotinamide adenine dinucleotide  (cytosol)
   Genes: WP_019645402.1

64. Malate decarboxylating oxidoreductase (decarboxylating), EC 1.1.1.83
   D-Malate + Nicotinamide adenine dinucleotide → CO2 + Nicotinamide adenine dinucleotide - reduced + Pyruvate  (cytosol)

65. Methylisocitrate lyase, EC 4.1.3.30
   Methylisocitrate ⇌ Pyruvate + Succinate  (cytosol)
   Genes: WP_019646049.1

66. 2-methylcitrate dehydratase, EC 4.2.1.79
   2-Methylcitrate → Cis-2-Methylaconitate + H2O  (cytosol)

67. 2-methylisocitrate dehydratase, EC 4.2.1.99
   Cis-2-Methylaconitate + H2O ⇌ Methylisocitrate  (cytosol)
   Genes: WP_019645036.1 or WP_019645615.1

68. Methylmalonyl-CoA mutase
   Succinyl-CoA → (S)-Methylmalonyl-CoA  (cytosol)
   Genes: WP_043742864.1

69. Methylmalonyl-CoA epimerase, EC 5.1.99.1
   (R)-Methylmalonyl-CoA ⇌ (S)-Methylmalonyl-CoA  (cytosol)
   Genes: WP_019643611.1 or WP_019646684.1

70. Methylmalonyl-CoA mutase, EC 5.4.99.2
   Succinyl-CoA → (R)-Methylmalonyl-CoA  (cytosol)
   Genes: WP_043742864.1 or (WP_019645325.1 and WP_019645326.1)

71. Phosphofructokinase, EC 2.7.1.56
   ATP + D-Tagatose 6-phosphate → ADP + H+ + D-Tagatose 1,6-biphosphate  (cytosol)
   Genes: WP_019644846.1 or WP_019645395.1

72. Phosphoglycolate phosphatase, EC 3.1.3.18
   2-Phosphoglycolate + H2O → Glycolate + Phosphate  (cytosol)
   Genes: WP_019644945.1 or WP_019646014.1 or WP_019646118.1

73. Glycolate oxidase
   Glycolate + Ubiquinone-8 → Glyoxylate + Ubiquinol-8  (cytosol)
   Genes: (WP_019644273.1 and WP_019644274.1) or (WP_019644272.1 and WP_019644273.1 and WP_019644274.1)

74. Glycolate oxidase
   Glycolate + Menaquinone 8 → Glyoxylate + Menaquinol 8  (cytosol)
   Genes: (WP_019644273.1 and WP_019644274.1) or (WP_019644272.1 and WP_019644273.1 and WP_019644274.1)

75. Glycolate oxidase
   2-Demethylmenaquinone 8 + Glycolate → 2-Demethylmenaquinol 8 + Glyoxylate  (cytosol)
   Genes: (WP_019644273.1 and WP_019644274.1) or (WP_019644272.1 and WP_019644273.1 and WP_019644274.1)

76. Phosphopentomutase, EC 5.4.2, 5.4.2.2, 5.4.2.7
   Alpha-D-Ribose 1-phosphate ⇌ Alpha-D-Ribose 5-phosphate  (cytosol)
   Genes: WP_019644569.1

77. Ribokinase, EC 2.7.1.15
   ATP + D-Ribose → ADP + H+ + Alpha-D-Ribose 5-phosphate  (cytosol)

78. Trehalose-phosphatase, EC 3.1.3.12
   H2O + Alpha,alpha'-Trehalose 6-phosphate → Phosphate + Trehalose  (cytosol)
   Genes: WP_019644645.1

79. Maltose trehalose isomerase, EC 5.4.99.16
   Trehalose ⇌ Maltose  (cytosol)

80. Gamma-glutamyl-gamma aminobutyric acid dehydrogenase, EC 1.2.1.-
   Gamma-glutamyl-gamma-butyraldehyde + H2O + Nicotinamide adenine dinucleotide phosphate ⇌ Gamma-glutamyl-gamma aminobutyric acid + 2 H+ + Nicotinamide adenine dinucleotide phosphate - reduced  (cytosol)

81. Gamma-glutamyl-gamma-aminobutyric acid hydrolase, EC 3.5.1.94
   Gamma-glutamyl-gamma aminobutyric acid + H2O → 4-Aminobutanoate + L-Glutamate  (cytosol)
   Genes: WP_019645142.1

82. Gamma glutamyl putrescine synthase, EC 6.3.1.11
   ATP + L-Glutamate + Putrescine → ADP + Gamma-glutamyl-putrescine + H+ + Phosphate  (cytosol)
   Genes: WP_019646661.1

83. Gamma glutamyl putrescine oxidase
   Gamma-glutamyl-putrescine + H2O + O2 → Gamma-glutamyl-gamma-butyraldehyde + Hydrogen peroxide + Ammonium  (cytosol)
   Genes: WP_019646660.1

Genes: WP_019643614.1, WP_019645809.1, WP_019646218.1, WP_026345147.1, WP_019645819.1, WP_019646401.1, WP_019646991.1, WP_019644674.1, WP_019645780.1, WP_019643859.1, WP_019644171.1, WP_019646111.1, WP_019646390.1, WP_019646663.1, WP_019646907.1, WP_019643708.1, WP_019645966.1, WP_019644392.1, WP_019645153.1, WP_019645283.1, WP_019646720.1, WP_019647038.1, WP_019647140.1, WP_081628389.1, WP_081628390.1, WP_081628454.1, WP_019644624.1, WP_019644842.1, WP_019646724.1, WP_019645395.1, WP_019645310.1, WP_019645044.1, WP_019645142.1, WP_019646660.1, WP_019646661.1, WP_019644273.1, WP_019644274.1, WP_019644272.1, WP_019645227.1, WP_019646758.1, WP_019643559.1, WP_019643503.1, WP_019644504.1, WP_019644921.1, WP_019645702.1, WP_019645402.1, WP_019644090.1, WP_019646049.1, WP_019645036.1, WP_019645615.1, WP_019643611.1, WP_019646684.1, WP_043742864.1, WP_019645325.1, WP_019645326.1, WP_019646806.1, WP_019646104.1, WP_019646107.1, WP_019645028.1, WP_019646103.1, WP_019644846.1, WP_019644945.1, WP_019646014.1, WP_019646118.1, WP_019644645.1, WP_019644569.1, WP_019643792.1, WP_019644534.1, WP_019646456.1, WP_019646862.1